AMP biosynthesis via de novo pathway in Megasphaera paucivorans

Class: Purine metabolism. Proteins placed by automatic annotation (unreviewed entries).

Sub-pathway: AMP from IMP
Step 1 of 2: adenylosuccinate synthase (EC 6.3.4.4). Genes: purA (SAMN05660299_01778, A0A1G9X9P5)
  IMP + L-aspartate + GTP = N(6)-(1,2-dicarboxyethyl)-AMP + GDP + phosphate + 2 H(+) [RHEA:15753]
Step 2 of 2: adenylosuccinate lyase (EC 4.3.2.2). Genes: SAMN05660299_01881 (A0A1G9XNC9)
  N(6)-(1,2-dicarboxyethyl)-AMP = fumarate + AMP [RHEA:16853]
  (2S)-2-[5-amino-1-(5-phospho-beta-D-ribosyl)imidazole-4-carboxamido]succinate = 5-amino-1-(5-phospho-beta-D-ribosyl)imidazole-4-carboxamide + fumarate [RHEA:23920]
